Glycerophospholipid metabolism - Suttonella sp. R2A3
KEGG pathway sutr00564
Organism: Suttonella sp. R2A3 (Prokaryotes > Bacteria > other Gammaproteobacteria > Suttonella)
Projected from a reference pathway through KEGG orthologs, so not all of it need apply to this organism.
Class: Metabolism > Lipid metabolism

[Phosphatidylethanolamine (PE) biosynthesis, PA => PS => PE (module M00093, complete in this genome)]
1) Phosphatidate => CDP-diacylglycerol. CTP + Phosphatidate <=> Diphosphate + CDP-diacylglycerol (R01799, EC 2.7.7.41). Catalysed by phosphatidate cytidylyltransferase: L0B52_00400, L0B52_01830.
2) CDP-diacylglycerol => Phosphatidylserine. CDP-diacylglycerol + L-Serine <=> CMP + Phosphatidylserine (R01800, EC 2.7.8.8). Catalysed by CDP-diacylglycerol---serine O-phosphatidyltransferase: pssA (L0B52_02350).
3) Phosphatidylserine => Phosphatidylethanolamine. Phosphatidylserine <=> Phosphatidylethanolamine + CO2 (R02055, EC 4.1.1.65). Catalysed by phosphatidylserine decarboxylase: asd (L0B52_02920).

[Further reactions]
  1,2-Diacyl-sn-glycerol => Phosphatidate. ATP + 1,2-Diacyl-sn-glycerol <=> ADP + Phosphatidate (R02240, EC 2.7.1.107). Catalysed by diacylglycerol kinase (ATP): L0B52_05640.
  sn-Glycero-3-phosphocholine => sn-Glycerol 3-phosphate + Choline. sn-Glycero-3-phosphocholine + H2O <=> Choline + sn-Glycerol 3-phosphate (R01030, EC 3.1.4.46). Catalysed by glycerophosphoryl diester phosphodiesterase: L0B52_00485.
  sn-Glycerol 3-phosphate <=> Glycerone phosphate. sn-Glycerol 3-phosphate + NAD+ <=> Glycerone phosphate + NADH + H+ (R00842, EC 1.1.1.94). Catalysed by glycerol-3-phosphate dehydrogenase (NAD(P)+): L0B52_07105.
  1-Acyl-sn-glycerol 3-phosphate => Phosphatidate. Phosphatidate + CoA <=> 1-Acyl-sn-glycerol 3-phosphate + Acyl-CoA (R02241, EC 2.3.1.51). Catalysed by 1-acyl-sn-glycerol-3-phosphate acyltransferase: L0B52_05580, L0B52_05585.
  sn-Glycerol 3-phosphate <=> Glycerone phosphate. sn-Glycerol 3-phosphate + NADP+ <=> Glycerone phosphate + NADPH + H+ (R00844, EC 1.1.1.94). Catalysed by glycerol-3-phosphate dehydrogenase (NAD(P)+): L0B52_07105.
  sn-Glycerol 3-phosphate <=> Glycerone phosphate. sn-Glycerol 3-phosphate + FAD <=> Glycerone phosphate + FADH2 (R00848, EC 1.1.5.3). Catalysed by glycerol-3-phosphate dehydrogenase: L0B52_09050.
  sn-Glycerol 3-phosphate => 1-Acyl-sn-glycerol 3-phosphate. Acyl phosphate + sn-Glycerol 3-phosphate <=> 1-Acyl-sn-glycerol 3-phosphate + Orthophosphate (R12241, EC 2.3.1.275). Catalysed by acyl phosphate:glycerol-3-phosphate acyltransferase: plsY (L0B52_00475).
  sn-Glycero-3-phosphoethanolamine => Ethanolamine + sn-Glycerol 3-phosphate. sn-Glycero-3-phosphoethanolamine + H2O <=> Ethanolamine + sn-Glycerol 3-phosphate (R01470, EC 3.1.4.46). Catalysed by glycerophosphoryl diester phosphodiesterase: L0B52_00485.
  CDP-diacylglycerol => Phosphatidylglycerophosphate. CDP-diacylglycerol + sn-Glycerol 3-phosphate <=> CMP + Phosphatidylglycerophosphate (R01801, EC 2.7.8.5). Catalysed by CDP-diacylglycerol---glycerol-3-phosphate 3-phosphatidyltransferase: pgsA (L0B52_08235).
  Phosphatidylglycerophosphate => Phosphatidylglycerol. Phosphatidylglycerophosphate + H2O <=> Phosphatidylglycerol + Orthophosphate (R02029, EC 3.1.3.27). Catalysed by phosphatidylglycerophosphatase A: L0B52_01980.
  Phosphatidylglycerol => Cardiolipin. 2 Phosphatidylglycerol <=> Cardiolipin + Glycerol (R07390, EC 2.7.8.-). Catalysed by cardiolipin synthase A/B: cls (L0B52_09445).

[Modules complete in this genome]
  Phosphatidylethanolamine (PE) biosynthesis, PA => PS => PE (M00093)
